MapMan bin: Redox homeostasis > glutathione-based redox regulation > glutathione S-transferase activities
Species: Solanum tuberosum
Database: MapMan bin assignment (PLAZA 5.0)
Identifier: 10.3.3
Parent bin: Redox homeostasis > glutathione-based redox regulation
Child terms with annotated genes: Redox homeostasis > glutathione-based redox regulation > glutathione S-transferase activities > class zeta glutathione S-transferase (2); Redox homeostasis > glutathione-based redox regulation > glutathione S-transferase activities > class theta glutathione S-transferase (1); Redox homeostasis > glutathione-based redox regulation > glutathione S-transferase activities > class tau glutathione S-transferase (53); Redox homeostasis > glutathione-based redox regulation > glutathione S-transferase activities > class phi glutathione S-transferase (4); Redox homeostasis > glutathione-based redox regulation > glutathione S-transferase activities > class lambda glutathione S-transferase (4); Redox homeostasis > glutathione-based redox regulation > glutathione S-transferase activities > class TCHQD glutathione S-transferase (1)

Redox homeostasis > glutathione-based redox regulation > glutathione S-transferase activities > class zeta glutathione S-transferase (2):
LOC102578149 LOC102593841

Redox homeostasis > glutathione-based redox regulation > glutathione S-transferase activities > class theta glutathione S-transferase (1):
LOC102599650

Redox homeostasis > glutathione-based redox regulation > glutathione S-transferase activities > class tau glutathione S-transferase (53):
- LOC102578973 (probable glutathione S-transferase)
- LOC102579204 (probable glutathione S-transferase)
- LOC102579851 (probable glutathione S-transferase)
- LOC102580173 (probable glutathione S-transferase parC)
- LOC102584494 (probable glutathione S-transferase)
- LOC102586486 (glutathione S-transferase U20-like)
- LOC102587200 (probable glutathione S-transferase)
- LOC102589125 (glutathione S-transferase U25-like)
- LOC102589451 (probable glutathione S-transferase)
- LOC102589684 (glutathione transferase GST 23-like)
- LOC102590689 (glutathione S-transferase U17-like)
- LOC102597085 (probable glutathione S-transferase)
- LOC102597414 (probable glutathione S-transferase)
- LOC102598723 (probable glutathione S-transferase)
- LOC102599054 (probable glutathione S-transferase)
- LOC102599376 (probable glutathione S-transferase)
- LOC102599465 (glutathione S-transferase U17-like)
- LOC102599649 (probable glutathione S-transferase)
- LOC102599652 (glutathione S-transferase U17-like)
- LOC102600033 (probable glutathione S-transferase)
- LOC102600356 (probable glutathione S-transferase)
- LOC102600687 (probable glutathione S-transferase)
- LOC102601040 (probable glutathione S-transferase)
- LOC102601385 (probable glutathione S-transferase)
- LOC102601722 (probable glutathione S-transferase)
- LOC102602024 (probable glutathione S-transferase)
- LOC102602051 (probable glutathione S-transferase)
- LOC102602353 (probable glutathione S-transferase)
- LOC102602918 (glutathione transferase GST 23-like)
- LOC102602975 (probable glutathione S-transferase)
- LOC102603110 (probable glutathione S-transferase)
- LOC102603441 (probable glutathione S-transferase)
- LOC107057668 (glutathione S-transferase U17-like)
- LOC107058373 (glutathione S-transferase U10-like)
- LOC107059168 (probable glutathione S-transferase)
- PGSC0003DMG400000667
- PGSC0003DMG400001804
- PGSC0003DMG400002165
- PGSC0003DMG400002171
- PGSC0003DMG400002172
- PGSC0003DMG400008631
- PGSC0003DMG400014654
- PGSC0003DMG400014655
- PGSC0003DMG400014656
- PGSC0003DMG400019956
- PGSC0003DMG400022023
- PGSC0003DMG400027636
- PGSC0003DMG400027637
- PGSC0003DMG400031093
- PGSC0003DMG400040636
- PGSC0003DMG400045346
- PGSC0003DMG401002164
- PGSC0003DMG401002177

Redox homeostasis > glutathione-based redox regulation > glutathione S-transferase activities > class phi glutathione S-transferase (4):
LOC102585121, LOC102589882, LOC102601652, LOC102583107

Redox homeostasis > glutathione-based redox regulation > glutathione S-transferase activities > class lambda glutathione S-transferase (4):
- LOC102603659 (glutathione S-transferase L3-like)
- LOC102605464 (protein IN2-1 homolog B-like)
- PGSC0003DMG400002018
- PGSC0003DMG400037226

Redox homeostasis > glutathione-based redox regulation > glutathione S-transferase activities > class TCHQD glutathione S-transferase (1):
- LOC102599195 (glutathione S-transferase TCHQD)
